Glyoxylate and dicarboxylate metabolism in Sinobacterium caligoides DSM 100316
Subsystem of AGORA2 Sinobacterium caligoides DSM 100316, a genome-scale metabolic model of Sinobacterium caligoides DSM 100316, version 2.01. It holds 6 reactions and 11 genes.

1. glu-L[c]:ferredoxin oxidoreductase (transaminating) (GLFRDO), EC 1.4.7.1
   Oxidized ferredoxin + 2 L-glutamate ⇌ 2-Oxoglutarate + Reduced ferredoxin + L-glutamine  (cytosol)
   Genes: Sinobacterium_caligoides_DSM_100316__.RAST.CDS.1347

2. Glyoxylate synthase, reversible (GLXS), EC 2.3.3.9
   CoA + H+ + L-malate ⇌ Acetyl-CoA + glyoxylate + H2O  (cytosol)
   Genes: Sinobacterium_caligoides_DSM_100316__.RAST.CDS.977

3. Glyoxylate Oxidase (GLXO1)
   glyoxylate + H2O + NAD+ → 2 H+ + NADH + oxalate(2-)  (cytosol)
   Genes: Sinobacterium_caligoides_DSM_100316__.RAST.CDS.3429 or Sinobacterium_caligoides_DSM_100316__.RAST.CDS.203 or Sinobacterium_caligoides_DSM_100316__.RAST.CDS.1705 or Sinobacterium_caligoides_DSM_100316__.RAST.CDS.1653 or Sinobacterium_caligoides_DSM_100316__.RAST.CDS.669 or Sinobacterium_caligoides_DSM_100316__.RAST.CDS.1693

4. Phosphoglycolate Phosphatase (PGLYCP), EC 3.1.3.18
   2-phosphonatoglycolate(3-) + H2O → glycolate + phosphate  (cytosol)
   Genes: Sinobacterium_caligoides_DSM_100316__.RAST.CDS.3858 or Sinobacterium_caligoides_DSM_100316__.RAST.CDS.2032

5. tartronate semialdehyde reductase irreversible (TRSAR)
   2-Hydroxy-3-oxopropanoate + H+ + NADH → D-glycerate + NAD+  (cytosol)
   Genes: Sinobacterium_caligoides_DSM_100316__.RAST.CDS.3272

6. tartronate semialdehyde reductase, NADP (TRSARry), EC 1.1.1.60
   2-Hydroxy-3-oxopropanoate + H+ + NADPH ⇌ D-glycerate + NADP+  (cytosol)
   Genes: Sinobacterium_caligoides_DSM_100316__.RAST.CDS.3272

Genes: Sinobacterium_caligoides_DSM_100316__.RAST.CDS.1347, Sinobacterium_caligoides_DSM_100316__.RAST.CDS.3429, Sinobacterium_caligoides_DSM_100316__.RAST.CDS.203, Sinobacterium_caligoides_DSM_100316__.RAST.CDS.1705, Sinobacterium_caligoides_DSM_100316__.RAST.CDS.1653, Sinobacterium_caligoides_DSM_100316__.RAST.CDS.669, Sinobacterium_caligoides_DSM_100316__.RAST.CDS.1693, Sinobacterium_caligoides_DSM_100316__.RAST.CDS.977, Sinobacterium_caligoides_DSM_100316__.RAST.CDS.3858, Sinobacterium_caligoides_DSM_100316__.RAST.CDS.2032, Sinobacterium_caligoides_DSM_100316__.RAST.CDS.3272